EMBL GEMs Bacillus vietnamensis NBRC 101237: Nucleotides and nucleic acids
Organism: Bacillus vietnamensis NBRC 101237
13 reactions and 8 genes.
The model file names no subsystems; reactions are grouped by the subsystem or pathway that their identifiers have in BiGG, VMH, KEGG or MetaCyc, so a group may be only a fragment of its pathway.

- H2O + 3'-AMP → Adenosine + Phosphate in the cytosol. 3  nucleotidase  3  AMP (EC 3.1.3.6), encoded by WP_082804632.1.
- H2O + 3'-UMP → Phosphate + Uridine in the cytosol. 3  nucleotidase  3  UMP (EC 3.1.3.6), encoded by WP_082804632.1.
- H2O + 3'-cmp → Cytidine + Phosphate in the cytosol. 3  nucleotidase  3  cMP (EC 3.1.3.6), encoded by WP_082804632.1.
- H2O + 3'-GMP → Guanosine + Phosphate in the cytosol. 3  nucleotidase  guanosine 3  phosphate (EC 3.1.3.6), encoded by WP_082804632.1.
- ATP + Deoxycytidine → ADP + DCMP + H+ in the cytosol. Deoxycytidine kinase (EC 2.7.1.145, 2.7.1.213, 2.7.1.74), encoded by BN987_RS22475.
- ATP + Deoxyinosine → ADP + DIMP in the cytosol. Deoxyinosine kinase, encoded by WP_060675048.1.
- GTP + NAD+ → GDP + H+ + NADP+ in the cytosol. NAD kinase  GTP (EC 2.7.1.23), encoded by BN987_RS16650.
- DATP + NAD+ → DADP + H+ + NADP+ in the cytosol. NAD kinase  dATP (EC 2.7.1.23), encoded by BN987_RS16650.
- DGTP + NAD+ → DGDP + H+ + NADP+ in the cytosol. NAD kinase  dGTP (EC 2.7.1.23), encoded by BN987_RS16650.
- DCTP + NAD+ → DCDP + H+ + NADP+ in the cytosol. NAD kinase  dCTP (EC 2.7.1.23), encoded by BN987_RS16650.
- DTTP + NAD+ → DTDP + H+ + NADP+ in the cytosol. NAD kinase  dTTP (EC 2.7.1.23), encoded by BN987_RS16650.
- ATP + N2-Formyl-N1-(5-phospho-D-ribosyl)glycinamide + L-Glutamine + H2O → ADP + 2-(Formamido)-N1-(5-phospho-D-ribosyl)acetamidine + L-Glutamate + 2 H+ + Phosphate in the cytosol. Phosphoribosylformylglycinamidine synthase (EC 6.3.5.3), encoded by purS and WP_061810343.1 and WP_061810344.1.
- ATP + 2-(Formamido)-N1-(5-phospho-D-ribosyl)acetamidine → ADP + 5-amino-1-(5-phospho-D-ribosyl)imidazole + H+ + Phosphate in the cytosol. Phosphoribosylaminoimidazole synthetase (EC 6.3.3.1), encoded by WP_061810346.1.

Genes: WP_082804632.1, BN987_RS22475, WP_060675048.1, BN987_RS16650, WP_061810346.1, purS, WP_061810343.1, WP_061810344.1